# Sulfur metabolism - Gottschalkiaceae bacterium SANA
KEGG pathway gbx00920
Organism: Gottschalkiaceae bacterium SANA (Prokaryotes > Bacteria > other Bacillota > unclassified Gottschalkiaceae)
Genes are placed on KEGG's reference pathway by orthology. The organism may not use every step.
Only part of this genome's gene assignments is listed here.
Class: Metabolism > Energy metabolism

Sulfur is an essential element for life and the metabolism of organic sulfur compounds plays an important role in the global sulfur cycle. Sulfur occurs in various oxidation states ranging from +6 in sulfate to -2 in sulfide (H2S). Sulfate reduction can occur in both an energy consuming assimilatory pathway and an energy producing dissimilatory pathway. The assimilatory pathway, which is found in a wide range of organisms, produces reduced sulfur compounds for the biosynthesis of S-containing amino acids and does not lead to direct excretion of sulfide. In the dissimilatory pathway, which is restricted to obligatory anaerobic bacterial and archaeal lineages, sulfate (or sulfur) is the terminal electron acceptor of the respiratory chain producing large quantities of inorganic sulfide. Both pathways start from the activation of sulfate by reaction with ATP to form adenylyl sulfate (APS). In the assimilatory pathway APS is converted to 3'-phosphoadenylyl sulfate (PAPS) and then reduced to sulfite, and sulfite is further reduced to sulfide by the assimilatory sulfite reductase. In the dissimilatory pathway APS is directly reduced to sulfite, and sulfite is further reduced to sulfide by the dissimilatory sulfite reductase. The capacity for oxidation of sulfur is quite widespread among bacteria and archaea, comprising phototrophs and chemolithoautotrophs. The SOX (sulfur-oxidation) system is a well-known sulfur oxidation pathway and is found in both photosynthetic and non-photosynthetic sulfur-oxidizing bacteria. Green sulfur bacteria and purple sulfur bacteria carry out anoxygenic photosynthesis with reduced sulfur compounds such as sulfide and elemental sulfur, as well as thiosulfate (in some species with the SOX system), as the electron donor for photoautotrophic growth. In some chemolithoautotrophic sulfur oxidizers (such as Thiobacillus denitrificans), it has been suggested that dissimilatory sulfur reduction enzymes operate in the reverse direction, forming a sulfur oxidation pathway from sulfite to APS and then to sulfate.

Cysteine biosynthesis, serine => cysteine (module M00021, complete in this genome):
1) L-Serine => O-Acetyl-L-serine. L-Serine + Acetyl-CoA <=> O-Acetyl-L-serine + CoA (R00586, EC 2.3.1.30). Catalysed by serine O-acetyltransferase: cysE (SANA_23840).
2) O-Acetyl-L-serine + Hydrogen sulfide => L-Cysteine. O-Acetyl-L-serine + Hydrogen sulfide <=> L-Cysteine + Acetate (R00897, EC 2.5.1.47). Catalysed by cysteine synthase: cysK_1 (SANA_06500), cysK_2 (SANA_11340).

Further reactions:
  Sulfate <=> Adenylyl sulfate. ATP + Sulfate <=> Diphosphate + Adenylyl sulfate (R00529, EC 2.7.7.4). Catalysed by bifunctional enzyme CysN/CysC: cysN (SANA_28460); sulfate adenylyltransferase subunit 2: cysD (SANA_28470).
  Adenylyl sulfate => 3'-Phosphoadenylyl sulfate. ATP + Adenylyl sulfate <=> ADP + 3'-Phosphoadenylyl sulfate (R00509, EC 2.7.1.25). Catalysed by bifunctional enzyme CysN/CysC: cysN.
  3'-Phosphoadenylyl sulfate => Adenylyl sulfate. 3'-Phosphoadenylyl sulfate + H2O <=> Adenylyl sulfate + Orthophosphate (R00508, EC 3.1.3.7). Catalysed by 3'(2'), 5'-bisphosphate nucleotidase: cysQ_1 (SANA_20390), cysQ_2 (SANA_28480).
  L-Homoserine => O-Succinyl-L-homoserine. Succinyl-CoA + L-Homoserine <=> CoA + O-Succinyl-L-homoserine (R01777, EC 2.3.1.46). Catalysed by homoserine O-succinyltransferase/O-acetyltransferase: metA (SANA_24420).

Modules complete in this genome:
  Cysteine biosynthesis, serine => cysteine (M00021)
